DTDP-L-rhamnose biosynthesis in Vulcanisaeta distributa DSM 14429

Class: Carbohydrate biosynthesis. Proteins placed by automatic annotation (unreviewed entries).

Member: dTDP-4-dehydrorhamnose 3,5-epimerase (EC 5.1.3.13). Genes: Vdis_0545 (E1QUU0)
  dTDP-4-dehydro-6-deoxy-alpha-D-glucose = dTDP-4-dehydro-beta-L-rhamnose [RHEA:16969]
